7-cyano-7-deazaguanine biosynthesis in Hymenobacter swuensis DY53

Class: Purine metabolism. Proteins placed by automatic annotation (unreviewed entries).

Member: 6-carboxytetrahydropterin synthase (EC 4.1.2.50). Genes: Hsw_3037 (W8F3N6), Hsw_3242 (W8F491)
  7,8-dihydroneopterin 3'-triphosphate + H2O = 6-carboxy-5,6,7,8-tetrahydropterin + triphosphate + acetaldehyde + 2 H(+) [RHEA:27966]
Member: 7-carboxy-7-deazaguanine synthase (EC 4.3.99.3). Genes: queE (Hsw_2050, W8F7D6)
  6-carboxy-5,6,7,8-tetrahydropterin + H(+) = 7-carboxy-7-carbaguanine + NH4(+) [RHEA:27974]
